Two-component system - Acinetobacter wuhouensis
KEGG pathway awu02020
Organism: Acinetobacter wuhouensis (Prokaryotes > Bacteria > other Gammaproteobacteria > Acinetobacter)
Genes are placed on KEGG's reference pathway by orthology. The organism may not use every step.
Class: Environmental Information Processing > Signal transduction

Interactions and regulation (reference wiring, genes placed by orthology)
* Orthophosphate is linked to phoR (relation type not given).
* phoR activates phoB by phosphorylation.
* phoB induces expression of BEN71_05905 [ALP]/BEN71_05910 [ALP].
* Potassium cation is linked to BEN71_17395 [envZ] (relation type not given).
* BEN71_17395 [envZ] activates ompR by phosphorylation.
* BEN71_04420 [rstB] activates BEN71_04415 [rstA] by phosphorylation.
* creC activates creB by phosphorylation.
* csrA induces expression of BEN71_16025 [barA].
* BEN71_16025 [barA] activates BEN71_01980 [uvrY] by phosphorylation.
* baeS activates BEN71_15935 [baeR] by phosphorylation.
* BEN71_15935 [baeR] represses expression of BEN71_06775 [mdtA], BEN71_06780 [mdtB] and BEN71_06785 [mdtC].
* L-Noradrenaline/L-Adrenaline activates BEN71_05100 [qseC].
* BEN71_05100 [qseC] activates BEN71_05095 [qseB] by phosphorylation.
* Potassium cation activates BEN71_09830 [kdpD].
* BEN71_09830 [kdpD] activates BEN71_09825 [kdpE] by phosphorylation.
* BEN71_09825 [kdpE] induces expression of kdpA, kdpB and kdpC.
* Nitrogen is linked to BEN71_09155 [glnL] (relation type not given).
* BEN71_09155 [glnL] activates BEN71_09150 [glnG] by phosphorylation.
* BEN71_09150 [glnG] induces expression of glnA.
* BEN71_01975 [pilS] activates the complex of BEN71_01970 [pilR] + BEN71_04615 [rpoN] by phosphorylation.
* The complex of BEN71_01970 [pilR] + BEN71_04615 [rpoN] induces expression of BEN71_02215 [pilA]/BEN71_02275 [pilA].
* L-Noradrenaline/L-Adrenaline is linked to BEN71_05100 [qseC] (relation type not given).
* The complex of BEN71_14870 [pilJ] + BEN71_14875 [pilI] activates BEN71_14885 [pilG] and BEN71_14880 [pilH] by phosphorylation.
* BEN71_01660 [algZ] activates BEN71_01665 [algR] by phosphorylation.

Genes
* phoR (BEN71_01145): phosphate regulon sensor histidine kinase PhoR [K07636; EC 2.7.13.3]
* phoB (BEN71_01150): phosphate regulon transcriptional regulatory protein PhoB [K07657]
* BEN71_05905: alkaline phosphatase [K01077; EC 3.1.3.1]
* BEN71_05910: alkaline phosphatase [K01077; EC 3.1.3.1]
* BEN71_05380: alkaline phosphatase [K01113; EC 3.1.3.1]
* BEN71_08045: phosphonate ABC transporter substrate-binding protein [K02040]
* BEN71_17395: sensor histidine kinase [K07638; EC 2.7.13.3]
* ompR (BEN71_17390): two-component system response regulator OmpR [K07659]
* BEN71_04420: sensor histidine kinase [K07639; EC 2.7.13.3]
* BEN71_04415: DNA-binding response regulator [K07661]
* BEN71_13290: Do family serine endopeptidase [K04771; EC 3.4.21.107]
* creC (BEN71_18100): two-component system sensor histidine kinase CreC [K07641; EC 2.7.13.3]
* creB (BEN71_18095): two-component system response regulator CreB [K07663]
* baeS (BEN71_15940): sensor histidine kinase efflux regulator BaeS [K07642; EC 2.7.13.3]
* BEN71_15935: DNA-binding response regulator [K07664]
* BEN71_06775: efflux RND transporter periplasmic adaptor subunit [K07799]
* BEN71_06780: multidrug efflux RND transporter permease subunit [K07788]
* BEN71_06785: acriflavine resistance protein B [K07789]
* BEN71_05100: sensor histidine kinase [K07645; EC 2.7.13.3]
* BEN71_05095: DNA-binding response regulator [K07666]
* BEN71_09830: sensor histidine kinase KdpD [K07646; EC 2.7.13.3]
* BEN71_09825: DNA-binding response regulator [K07667]
* kdpA (BEN71_09845): potassium-transporting ATPase subunit KdpA [K01546]
* kdpB (BEN71_09840): K(+)-transporting ATPase subunit B [K01547; EC 7.2.2.6]
* kdpC (BEN71_09835): potassium-transporting ATPase subunit KdpC [K01548]
* dnaA (BEN71_00685): chromosomal replication initiator protein DnaA [K02313]
* BEN71_18070: NAD-dependent malic enzyme [K00027; EC 1.1.1.38]
* BEN71_01660: alginate biosynthesis protein [K08082; EC 2.7.13.3]
* BEN71_01665: DNA-binding response regulator [K08083]
* BEN71_16025: hybrid sensor histidine kinase/response regulator [K07678; EC 2.7.13.3]
* BEN71_01980: response regulator [K07689]
* csrA (BEN71_08275): carbon storage regulator [K03563]
* BEN71_03590: SCPU domain-containing protein [K27078]
* BEN71_03595: spore coat U domain-containing protein [K27078]
* BEN71_03610: SCPU domain-containing protein [K27078]
* BEN71_03605: molecular chaperone [K07346]
* BEN71_03600: fimbrial biogenesis outer membrane usher protein [K07347]
* glnD (BEN71_08685): [protein-PII] uridylyltransferase [K00990; EC 2.7.7.59]
* BEN71_09155: PAS domain-containing sensor histidine kinase [K07708; EC 2.7.13.3]
* BEN71_09150: nitrogen regulation protein NR(I) [K07712]
* glnA (BEN71_07750): type I glutamate--ammonia ligase [K01915; EC 6.3.1.2]
* BEN71_04140: acetyl-CoA C-acyltransferase [K00626; EC 2.3.1.9]
* BEN71_07970: acetyl-CoA C-acyltransferase [K00626; EC 2.3.1.9]
* BEN71_11885: acetyl-CoA C-acetyltransferase [K00626; EC 2.3.1.9]
* BEN71_15400: acetyl-CoA C-acetyltransferase [K00626; EC 2.3.1.9]
* BEN71_06635: dicarboxylate/amino acid:cation symporter [K11103]
* BEN71_01975: PAS domain-containing protein [K02668; EC 2.7.13.3]
* BEN71_01970: sigma-54-dependent Fis family transcriptional regulator [K02667]
* BEN71_04615: RNA polymerase factor sigma-54 [K03092]
* BEN71_02215: prepilin-type N-terminal cleavage/methylation domain-containing protein [K02650]
* BEN71_02275: pilin [K02650]
* BEN71_14870: methyl-accepting chemotaxis protein [K02660]
* BEN71_14875: chemotaxis protein CheW [K02659]
* BEN71_14885: response regulator [K02657]
* BEN71_14880: response regulator [K02658]
* BEN71_04595: amino acid ABC transporter ATP-binding protein [K10004; EC 7.4.2.1]
* BEN71_04600: amino acid ABC transporter permease [K10002]
* BEN71_04605: amino acid ABC transporter permease [K10003]
* BEN71_04610: amino acid ABC transporter substrate-binding protein [K10001]
* BEN71_12000: type II asparaginase [K05597; EC 3.5.1.38]
* BEN71_08365: cAMP-activated global transcriptional regulator CRP [K10914]
* BEN71_08720: Crp/Fnr family transcriptional regulator [K10914]
* BEN71_09040: cytochrome bd-I ubiquinol oxidase subunit CydA [K00425; EC 7.1.1.7]
* BEN71_09655: cytochrome ubiquinol oxidase subunit I [K00425; EC 7.1.1.7]
* cydB (BEN71_09035): cytochrome d ubiquinol oxidase subunit II [K00426; EC 7.1.1.7]
* cydB (BEN71_09660): cytochrome d ubiquinol oxidase subunit II [K00426; EC 7.1.1.7]
* cydX (BEN71_09030): cytochrome bd-I oxidase subunit CydX [K00424; EC 7.1.1.7]
* BEN71_07890: TolC family protein [K12340]
* BEN71_18470: hypothetical protein [K01991]
* BEN71_11845: low molecular weight phosphotyrosine protein phosphatase [K25307; EC 3.1.3.48]
* BEN71_18475: low molecular weight phosphotyrosine protein phosphatase [K25307; EC 3.1.3.48]
* BEN71_18480: polysaccharide biosynthesis tyrosine autokinase [K16692; EC 2.7.10.3]
* BEN71_02265: hypothetical protein [K01791; EC 5.1.3.14]
* BEN71_06750: DUF4880 domain-containing protein [K07165]
